Organism: Bacteroides ovatus. Proteins placed by automatic annotation (unreviewed entries).

Sub-pathway: 3-deoxy-D-manno-octulosonate from D-ribulose 5-phosphate
Step 2 of 3: 3-deoxy-8-phosphooctulonate synthase (EC 2.5.1.55). Genes: kdsA (F3D66_07505, A0A139L6J9)
  D-arabinose 5-phosphate + phosphoenolpyruvate + H2O = 3-deoxy-alpha-D-manno-2-octulosonate-8-phosphate + phosphate [RHEA:14053]

Pathway: 3-deoxy-D-manno-octulosonate biosynthesis (carbohydrate biosynthesis) in Bacteroides ovatus.
